TRNA-queuosine biosynthesis in Vreelandella nanhaiensis

Class: tRNA modification. Proteins placed by automatic annotation (unreviewed entries).

Member: preQ1 synthase (EC 1.7.1.13). Genes: queF (ELY38_03645, A0A3S0WN23)
  7-aminomethyl-7-carbaguanine + 2 NADP(+) = 7-cyano-7-carbaguanine + 2 NADPH + 3 H(+) [RHEA:13409]
Member: tRNA-guanosine(34) preQ1 transglycosylase (EC 2.4.2.29). Genes: tgt (ELY38_02680, A0A3S0Y0J1)
  7-aminomethyl-7-carbaguanine + guanosine(34) in tRNA = 7-aminomethyl-7-carbaguanosine(34) in tRNA + guanine [RHEA:24104]
Member: S-adenosylmethionine:tRNA ribosyltransferase-isomerase (EC 2.4.99.17). Genes: queA (ELY38_02675, A0A3S0Y077)
  7-aminomethyl-7-carbaguanosine(34) in tRNA + S-adenosyl-L-methionine = epoxyqueuosine(34) in tRNA + adenine + L-methionine + 2 H(+) [RHEA:32155]
Member: epoxyqueuosine reductase (EC 1.17.99.6). Genes: queG (ELY38_17415, A0A433KH20)
  epoxyqueuosine(34) in tRNA + AH2 = queuosine(34) in tRNA + A + H2O [RHEA:32159]
